Ribosome 50S subunit in Candidate division WOR-3 bacterium

Genome GCA_020341755.1 (Other_Bacteria); 33 of 33 orthologous groups present.

- RplA, Ribosomal protein L1 (COG0081): JSW02_03760 (UCC12655.1, 235 aa)
- RplB, Ribosomal protein L2 (COG0090): JSW02_09595 (UCC11589.1, 273 aa)
- RplC, Ribosomal protein L3 (COG0087): JSW02_09580 (UCC11586.1, 204 aa)
- RplD, Ribosomal protein L4 (COG0088): JSW02_09585 (UCC11587.1, 210 aa)
- RplE, Ribosomal protein L5 (COG0094): JSW02_03540 (UCC12613.1, 189 aa)
- RplF, Ribosomal protein L6P/L9E (COG0097): JSW02_03015 (UCC12520.1, 189 aa)
- RplI, Ribosomal protein L9 (COG0359): JSW02_08145 (UCC11315.1, 151 aa)
- RplJ, Ribosomal protein L10 (COG0244): JSW02_03765 (UCC12656.1, 169 aa)
- RplK, Ribosomal protein L11 (COG0080): JSW02_03755 (UCC12654.1, 142 aa)
- RplL, Ribosomal protein L7/L12 (COG0222): JSW02_03770 (UCC12657.1, 130 aa)
- RplM, Ribosomal protein L13 (COG0102): JSW02_00380 (UCC12025.1, 145 aa)
- RplN, Ribosomal protein L14 (COG0093): JSW02_03550 (UCC12615.1, 122 aa)
- RplO, Ribosomal protein L15 (COG0200): JSW02_02995 (UCC12516.1, 146 aa)
- RplP, Ribosomal protein L16/L10AE (COG0197): JSW02_03565 (UCC12618.1, 142 aa)
- RplQ, Ribosomal protein L17 (COG0203): JSW02_01460 (UCC12231.1, 209 aa)
- RplR, Ribosomal protein L18 (COG0256): JSW02_03010 (UCC12519.1, 114 aa)
- RplS, Ribosomal protein L19 (COG0335): JSW02_07120 (UCC11124.1, 153 aa)
- RplT, Ribosomal protein L20 (COG0292): JSW02_00275 (UCC12004.1, 117 aa)
- RplU, Ribosomal protein L21 (COG0261): JSW02_09070 (UCC13141.1, 104 aa)
- RplV, Ribosomal protein L22 (COG0091): JSW02_03575 (UCC12620.1, 60 aa), JSW02_09605 (UCC11590.1, 94 aa)
- RplW, Ribosomal protein L23 (COG0089): JSW02_09590 (UCC11588.1, 94 aa)
- RplX, Ribosomal protein L24 (COG0198): JSW02_03545 (UCC12614.1, 117 aa)
- RplY, Ribosomal protein L25 (general stress protein Ctc) (COG1825): JSW02_02490 (UCC12424.1, 231 aa)
- RpmA, Ribosomal protein L27 (COG0211): JSW02_09065 (UCC11489.1, 83 aa)
- RpmB, Ribosomal protein L28 (COG0227): JSW02_07940 (UCC11276.1, 62 aa)
- RpmC, Ribosomal protein L29 (COG0255): JSW02_03560 (UCC12617.1, 81 aa)
- RpmD, Ribosomal protein L30/L7E (COG1841): JSW02_03000 (UCC12517.1, 61 aa)
- RpmE, Ribosomal protein L31 (COG0254): JSW02_10300 (UCC11722.1, 77 aa)
- RpmF, Ribosomal protein L32 (COG0333): JSW02_06005 (UCC10923.1, 63 aa)
- RpmG, Ribosomal protein L33 (COG0267): JSW02_03735 (UCC12652.1, 48 aa)
- RpmH, Ribosomal protein L34 (COG0230): JSW02_10040 (UCC11674.1, 44 aa)
- RpmI, Ribosomal protein L35 (COG0291): JSW02_00270 (UCC12003.1, 62 aa)
- RpmJ, Ribosomal protein L36 (COG0257): JSW02_01435 (UCC12226.1, 37 aa)
